superpathway of acetyl-CoA biosynthesis

Organism: Prunus persica
Source: PpersicaCyc enzyme list, placed on PMN pathways by enzyme name (computationally predicted pathway/genome database)

Reaction steps:
[acetyl-CoA biosynthesis III (from citrate)]
1. citrate + coenzyme A + ATP => oxaloacetate + acetyl-CoA + phosphate + ADP (EC 2.3.3.8; ATP-CITRATE-PRO-S--LYASE-RXN)
   enzyme: ATP-citrate synthase, encoded by Prupe.6G110400, Prupe.1G108300, Prupe.1G250100, Prupe.1G117200, Prupe.6G134100, Prupe.4G254400
[pyruvate decarboxylation to acetyl CoA]
2. coenzyme A + a [pyruvate dehydrogenase E2 protein] N6-S-acetyldihydrolipoyl-L-lysine => acetyl-CoA + a [pyruvate dehydrogenase E2 protein] N6-dihydrolipoyl-L-lysine (EC 2.3.1.12; RXN0-1133)
   enzyme: lipoate acetyltransferase, encoded by Prupe.2G204600, Prupe.1G309100, Prupe.2G079000, Prupe.7G112400, Prupe.8G056000, Prupe.7G017500, Prupe.3G045200
   follows step 4
3. a [pyruvate dehydrogenase E2 protein] N6-dihydrolipoyl-L-lysine + NAD+ => a [pyruvate dehydrogenase E2 protein] N6-lipoyl-L-lysine + NADH + H+ (EC 1.8.1.4; RXN0-1132)
   enzyme: dihydrolipoamide dehydrogenase, encoded by Prupe.1G122400, Prupe.1G110900
4. pyruvate + a [pyruvate dehydrogenase E2 protein] N6-lipoyl-L-lysine + H+ => a [pyruvate dehydrogenase E2 protein] N6-S-acetyldihydrolipoyl-L-lysine + CO2 (EC 1.2.4.1; RXN0-1134)
   enzyme: pyruvate:[dihydrolipoyllysine-residue acetyltransferase]-lipoyllysine 2-oxidoreductase, encoded by Prupe.1G220200, Prupe.4G082200, Prupe.2G197700, Prupe.1G262100

Genes (19): Prupe.6G110400, Prupe.1G108300, Prupe.1G250100, Prupe.1G117200, Prupe.6G134100, Prupe.4G254400, Prupe.2G204600, Prupe.1G309100, Prupe.2G079000, Prupe.7G112400, Prupe.8G056000, Prupe.7G017500, Prupe.3G045200, Prupe.1G122400, Prupe.1G110900, Prupe.1G220200, Prupe.4G082200, Prupe.2G197700, Prupe.1G262100

Identifier: PWY-5173
Pathway class: Acetyl-CoA Biosynthesis
Sub-pathways: acetyl-CoA biosynthesis III (from citrate); pyruvate decarboxylation to acetyl CoA
Linked pathways: pyruvate -> Calvin-Benson-Bassham cycle -> glycolysis IV (plant cytosol)
Evidence in the reference record: curator inference

Summary (from the reference record of this pathway):
Acetyl-CoA is a central metabolite that plays important roles in many aspects of metabolism. In plant cells, there are at least four distinct acetyl-CoA pools in different subcellular compartments, the cytosol, the mitochondrion, the plastid, and the microbody. Each pool is used in the biosynthesis of distinct metabolites in the corresponding subcellular location. The cytosolic acetyl-CoAs are substrates for the synthesis of many secondary metabolites including flavonoids and terpenoids, and very long chain fatty acids which are themselves substrates for storage lipids and cuticle waxes. The mitochondrial acetyl-CoAs feed into the TCA cycle for the generation of energy and reducing power. The plastid acetyl-CoAs serve as precursors of de novo fatty acid biosynthesis. In the glyoxysome, acetyl-CoAs generated from the breakdown of storage lipids are converted to carbohydrates via the glyoxylate cycle and gluconeogenesis. Research advances in the recent years have addressed questions concerning where the individual acetyl-CoA pools are made from, especially for the mitochondrial, plastid and cytosolic pools. In the mitochondrion and plastid, acetyl-CoA is derived from pyruvate by pyruvate dehydrogenase complex composed of three enzyme activities, pyruvate dehydrogenase, dihydrolipoyl acetyltransferase, and dihydrolipoyl dehydrogenase. Pyruvate is generated from glycolysis in the cytosol which then enters the mitochondrion. In the plastid, pyruvate is generated from the Calvin cycle. Plants have two forms of pyruvate dehydrogenase complex, one in the plastid and the other in the mitochondrion. The two complexes differ in many aspects of enzyme characteristics and regulations. In the cytosol, acetyl-CoA is generated from citrate, which itself is derived from the TCA cycle and exported out of the mitochondrion. The conversion of citrate to acetyl-CoA is catalyzed by citrate-ATP lyase. This enzyme activity has only been detected in plants and vertebrates.
